# Bacterial chemotaxis - Tepidiforma flava
KEGG pathway tfla02030
Organism: Tepidiforma flava (Prokaryotes > Bacteria > Chloroflexota > Tepidiforma)
Genes are placed on KEGG's reference pathway by orthology. The organism may not use every step.
Class: Cellular Processes > Cell motility

Interactions and regulation (reference wiring, genes placed by orthology)
  Key: -> activation, -| inhibition, => induced expression, =| repressed expression, --- binding, -+- dissociation, ..> indirect effect, -/- lost interaction, ... state change.
  O0235_12735 [cheA] -> O0235_12715 [cheB] (phosphorylation)

Genes
  O0235_12710: protein-glutamate O-methyltransferase CheR [K00575; EC 2.1.1.80]
  fliG (O0235_03760): flagellar motor switch protein FliG [K02410]
  O0235_12745: FliM/FliN family flagellar motor switch protein [K02416]
  O0235_12735: chemotaxis protein CheA [K03407; EC 2.7.13.3]
  O0235_12740: chemotaxis protein CheW [K03408]
  O0235_12725: chemotaxis protein CheD [K03411; EC 3.5.1.44]
  O0235_12715: chemotaxis response regulator protein-glutamate methylesterase [K03412; EC 3.1.1.61, 3.5.1.44]
